A KEGG organism pathway
Organism: Maylandia zebra (zebra mbuna) (Eukaryotes > Animals > Fishes > other Teleostei)
Projected from a reference pathway through KEGG orthologs, so not all of it need apply to this organism.

Interactions and regulation (reference wiring, genes placed by orthology):
  Key: -> activation, -| inhibition, => induced expression, =| repressed expression, --- binding, -+- dissociation, ..> indirect effect, -/- lost interaction, ... state change.
  cubn --- amn
  Cyanocobalamin/Methylcobalamin/Cobamide coenzyme --- cubn
  Cyanocobalamin/Methylcobalamin/Cobamide coenzyme --- mmachc
  tcn2 --- Cyanocobalamin/Methylcobalamin/Cobamide coenzyme
  Retinol --- rbp2a

Genes:
  lratb.2 (101468959): lecithin retinol acyltransferase [K00678; EC 2.3.1.135]
  101469269: lecithin retinol acyltransferase [K00678; EC 2.3.1.135]
  lrata (101485910): lecithin retinol acyltransferase [K00678; EC 2.3.1.135]
  si:dkey-30k22.5 (101486513): lecithin retinol acyltransferase [K00678; EC 2.3.1.135]
  101466121: biotinidase [K01435; EC 3.5.1.12]
  101475752: biotinidase [K01435; EC 3.5.1.12]
  abcc6a (101464353): multidrug resistance-associated protein 1 [K05665; EC 7.6.2.3]
  abcc1 (101471463): multidrug resistance-associated protein 1 isoform X1 [K05665; EC 7.6.2.3]
  abcd4 (101485127): ATP-binding cassette sub-family D member 4 isoform X1 [K05678; EC 7.6.2.8]
  101475711: apolipoprotein A-I [K08757]
  101465647: apolipoprotein A-IV-like [K08760]
  apoa4b.2 (101465953): apolipoprotein A-I [K08760]
  scarb1 (101476014): scavenger receptor class B member 1 isoform X1 [K13885]
  slc5a6a (101463784): solute carrier family 5 (sodium-dependent multivitamin transporter), member 6 [K14386]
  slc5a6b (101482949): solute carrier family 5 (sodium-dependent multivitamin transporter), member 6 [K14386]
  apoba (101473391): apolipoprotein B-100 isoform X1 [K14462]
  slc19a1 (101486606): solute carrier family 19 (folate transporter), member 1 [K14609]
  101464153: solute carrier family 19 (thiamine transporter), member 2/3 [K14610]
  slc19a3b (101464429): solute carrier family 19 (thiamine transporter), member 2/3 [K14610]
  slc19a2 (101474528): solute carrier family 19 (thiamine transporter), member 2/3 [K14610]
  slc19a3a (112430971): solute carrier family 19 (thiamine transporter), member 2/3 [K14610]
  si:dkey-106n21.1 (101471804): solute carrier family 23 (nucleobase transporter), member 1 [K14611]
  slc23a4 (101479114): solute carrier family 23 (nucleobase transporter), member 1 [K14611]
  slc23a1 (101483389): solute carrier family 23 (nucleobase transporter), member 1 [K14611]
  slc46a1 (101480629): MFS transporter, PCFT/HCP family, solute carrier family 46 (folate transporter), member 1 [K14613]
  cubn (101479234): cubilin [K14616]
  lmbrd1 (101481761): LMBR1 domain-containing protein 1 [K14617]
  mmachc (101475866): methylmalonic aciduria and homocystinuria type C protein [K14618; EC 1.16.1.6, 2.5.1.151]
  tcn2 (101474369): transcobalamin-2 [K14619]
  slc52a3-2a (101480268): riboflavin transporter 2 [K14620]
  slc52a3-2b (101484838): riboflavin transporter 2 [K14620]
  slc52a3-1 (101486578): riboflavin transporter 2 [K14620]
  101470269: phospholipase B1, membrane-associated [K14621; EC 3.1.1.4, 3.1.1.5]
  101470994: phospholipase B1, membrane-associated-like [K14621; EC 3.1.1.4, 3.1.1.5]
  plb1 (101477600): phospholipase B1, membrane-associated [K14621; EC 3.1.1.4, 3.1.1.5]
  rbp2a (101468125): retinol binding protein 2 [K14622]
  amn (101463956): protein amnionless [K18259]

Name of this pathway: Vitamin digestion and absorption - Maylandia zebra (zebra mbuna)
KEGG pathway mze04977
Class: Organismal Systems > Digestive system
